Organism: Chryseobacterium aquaticum. Proteins placed by automatic annotation (unreviewed entries).

Sub-pathway: protoheme from protoporphyrin-IX
Step 1 of 1: protoporphyrin ferrochelatase (EC 4.98.1.1); coproporphyrin ferrochelatase (EC 4.99.1.9). Genes: hemH (AR438_04800, A0A0Q3KQQ1)
  heme b + 2 H(+) = protoporphyrin IX + Fe(2+) [RHEA:22584]
  Fe-coproporphyrin III + 2 H(+) = coproporphyrin III + Fe(2+) [RHEA:49572]

Pathway: protoheme biosynthesis (porphyrin-containing compound metabolism) in Chryseobacterium aquaticum.
